EMBL GEMs Fervidobacterium nodosum Rt17 B1: Membrane Lipid Metabolism
Organism: Fervidobacterium nodosum Rt17 B1
38 reactions and 7 genes.
The model file names no subsystems; reactions are grouped by the subsystem or pathway that their identifiers have in BiGG, VMH, KEGG or MetaCyc, so a group may be only a fragment of its pathway.

1. Acyl-CoA dehydrogenase (hexanoyl-CoA), EC 1.3.99.3
   FAD + Hexanoyl-CoA (n-C6:0CoA) <=> FADH2 + Trans-Hex-2-enoyl-CoA  (cytosol)

2. 3-hydroxyacyl-CoA dehydratase (3-hydroxyhexanoyl-CoA), EC 4.2.1.74
   (S)-3-Hydroxyhexanoyl-CoA <=> H2O + Trans-Hex-2-enoyl-CoA  (cytosol)

3. Acyl-CoA dehydrogenase (tetradecanoyl-CoA), EC 1.3.99.3
   FAD + Tetradecanoyl-CoA (n-C14:0CoA) <=> FADH2 + Trans-Tetradec-2-enoyl-CoA  (cytosol)

4. 3-cis-2-trans-enoyl-CoA isomerase, EC 5.3.3.8
   Tetradecenoyl-CoA (n-C14:1CoA) <=> Trans-Tetradec-2-enoyl-CoA  (cytosol)
   Genes: WP_011994261.1

5. 3-hydroxyacyl-CoA dehydratase (3-hydroxytetradecanoyl-CoA), EC 4.2.1.74
   (S)-3-Hydroxytetradecanoyl-CoA <=> H2O + Trans-Tetradec-2-enoyl-CoA  (cytosol)

6. Acyl-CoA dehydrogenase (octadecanoyl-CoA)
   FAD + Stearoyl-CoA (n-C18:0CoA) <=> FADH2 + Trans-Octadec-2-enoyl-CoA  (cytosol)

7. 3-cis-2-trans-enoyl-CoA isomerase, EC 5.3.3.8
   Octadecenoyl-CoA (n-C18:1CoA) <=> Trans-Octadec-2-enoyl-CoA  (cytosol)
   Genes: WP_011994261.1

8. 3-hydroxyacyl-CoA dehydratase (3-hydroxyoctadecanoyl-CoA), EC 4.2.1.134
   (S)-3-Hydroxyoctadecanoyl-CoA <=> H2O + Trans-Octadec-2-enoyl-CoA  (cytosol)

9. 3-cis-2-trans-enoyl-CoA isomerase, EC 5.3.3.8
   Hexadecenoyl-CoA (n-C16:1CoA) <=> Trans-Hexadec-2-enoyl-CoA  (cytosol)
   Genes: WP_011994261.1

10. 3-hydroxyacyl-CoA dehydratase (3-hydroxyhexadecanoyl-CoA), EC 4.2.1.74
   (S)-3-Hydroxyhexadecanoyl-CoA <=> H2O + Trans-Hexadec-2-enoyl-CoA  (cytosol)

11. 3-hydroxyacyl-CoA dehydrogenase (3-oxohexanoyl-CoA), EC 1.1.1.35
   (S)-3-Hydroxyhexanoyl-CoA + NAD+ => 3-Oxohexanoyl-CoA + H+ + NADH  (cytosol)
   Genes: WP_011994261.1

12. Acetyl-CoA C-acyltransferase (butanoyl-CoA) (r), EC 2.3.1.9
   Acetyl-CoA + Butanoyl-CoA <=> 3-Oxohexanoyl-CoA + CoA  (cytosol)
   Genes: WP_011993501.1

13. 3-hydroxyacyl-CoA dehydrogenase (3-oxohexadecanoyl-CoA), EC 1.1.1.35
   (S)-3-Hydroxyhexadecanoyl-CoA + NAD+ => 3-Oxohexadecanoyl-CoA + H+ + NADH  (cytosol)
   Genes: WP_011994261.1

14. Acetyl-CoA C-acyltransferase (tetradecanoyl-CoA) (r), EC 2.3.1.9
   Acetyl-CoA + Tetradecanoyl-CoA (n-C14:0CoA) <=> 3-Oxohexadecanoyl-CoA + CoA  (cytosol)
   Genes: WP_011993501.1

15. 3-hydroxyacyl-CoA dehydrogenase (3-oxooctadecanoyl-CoA), EC 1.1.1.35
   (S)-3-Hydroxyoctadecanoyl-CoA + NAD+ => 3-Oxooctadecanoyl-CoA + H+ + NADH  (cytosol)
   Genes: WP_011994261.1

16. Acetyl-CoA acyltransferase (hexadecanoyl-CoA), (r)
   3-Oxooctadecanoyl-CoA + CoA <=> Acetyl-CoA + Palmitoyl-CoA (n-C16:0CoA)  (cytosol)
   Genes: WP_011993501.1

17. Acetyl-CoA C-acetyltransferase, EC 2.3.1.9
   2 Acetyl-CoA <=> Acetoacetyl-CoA + CoA  (cytosol)
   Genes: WP_011993501.1

18. 3-hydroxyacyl-CoA dehydrogenase (acetoacetyl-CoA), EC 1.1.1.35
   Acetoacetyl-CoA + H+ + NADH <=> (S)-3-Hydroxybutanoyl-CoA + NAD+  (cytosol)

19. 3-hydroxyacyl-CoA dehydrogenase (acetoacetyl-CoA), EC 1.1.1.35
   (S)-3-Hydroxybutanoyl-CoA + NAD+ => Acetoacetyl-CoA + H+ + NADH  (cytosol)
   Genes: WP_011994261.1

20. Acetyl-CoA C-acyltransferase (hexanoyl-CoA) (r), EC 2.3.1.9
   Acetyl-CoA + Hexanoyl-CoA (n-C6:0CoA) <=> 3-Oxooctanoyl-CoA + CoA  (cytosol)
   Genes: WP_011993501.1

21. 3-hydroxyacyl-CoA dehydrogenase (3-oxooctanoyl-CoA), EC 1.1.1.35
   3-Oxooctanoyl-CoA + H+ + NADH <=> (S)-3-Hydroxyoctanoyl-CoA + NAD+  (cytosol)

22. 3-hydroxyacyl-CoA dehydrogenase (3-oxooctanoyl-CoA), EC 1.1.1.35
   (S)-3-Hydroxyoctanoyl-CoA + NAD+ => 3-Oxooctanoyl-CoA + H+ + NADH  (cytosol)
   Genes: WP_011994261.1

23. Acetyl-CoA C-acyltransferase (octanoyl-CoA) (r), EC 2.3.1.9
   Acetyl-CoA + Octanoyl-CoA (n-C8:0CoA) <=> 3-Oxodecanoyl-CoA + CoA  (cytosol)
   Genes: WP_011993501.1

24. 3-hydroxyacyl-CoA dehydrogenase (3-oxodecanoyl-CoA), EC 1.1.1.35
   3-Oxodecanoyl-CoA + H+ + NADH <=> (S)-3-Hydroxydecanoyl-CoA + NAD+  (cytosol)

25. 3-hydroxyacyl-CoA dehydrogenase (3-oxodecanoyl-CoA), EC 1.1.1.35
   (S)-3-Hydroxydecanoyl-CoA + NAD+ => 3-Oxodecanoyl-CoA + H+ + NADH  (cytosol)
   Genes: WP_011994261.1

26. Acetyl-CoA C-acyltransferase (dodecanoyl-CoA) (r), EC 2.3.1.9
   Acetyl-CoA + Dodecanoyl-CoA (n-C12:0CoA) <=> 3-Oxotetradecanoyl-CoA + CoA  (cytosol)
   Genes: WP_011993501.1

27. 3-hydroxyacyl-CoA dehydrogenase (3-oxotetradecanoyl-CoA), EC 1.1.1.35
   3-Oxotetradecanoyl-CoA + H+ + NADH <=> (S)-3-Hydroxytetradecanoyl-CoA + NAD+  (cytosol)

28. 3-hydroxyacyl-CoA dehydrogenase (3-oxotetradecanoyl-CoA), EC 1.1.1.35
   (S)-3-Hydroxytetradecanoyl-CoA + NAD+ => 3-Oxotetradecanoyl-CoA + H+ + NADH  (cytosol)
   Genes: WP_011994261.1

29. Acetyl-CoA carboxylase, EC 6.4.1.2
   Acetyl-CoA + ATP + Bicarbonate => ADP + H+ + Malonyl-CoA + Phosphate  (cytosol)
   Genes: WP_011994473.1 and WP_011994475.1

30. Malonyl-CoA-ACP transacylase, EC 2.3.1.86
   Acyl carrier protein + Malonyl-CoA <=> CoA + Malonyl-[acyl-carrier protein]  (cytosol)
   Genes: WP_011993785.1

31. Beta-ketoacyl-ACP synthase, EC 2.3.1.86
   Acetyl-ACP + H+ + Malonyl-[acyl-carrier protein] => Acyl carrier protein + Acetoacetyl-ACP + CO2  (cytosol)
   Genes: WP_011993716.1 or WP_011993788.1

32. Acetyl-CoA ACP transacylase, EC 2.3.1.86
   Acyl carrier protein + Acetyl-CoA <=> Acetyl-ACP + CoA  (cytosol)
   Genes: WP_011993716.1 or WP_011993788.1

33. Beta-ketoacyl-ACP synthase (2), EC 2.3.1.180
   Acetyl-CoA + H+ + Malonyl-[acyl-carrier protein] => Acetoacetyl-ACP + CO2 + CoA  (cytosol)
   Genes: WP_011993716.1

34. Malonyl-ACP decarboxylase, EC 4.1.1.87
   H+ + Malonyl-[acyl-carrier protein] => Acetyl-ACP + CO2  (cytosol)
   Genes: WP_011993716.1

35. Acetyl-CoA C-acyltransferase (decanoyl-CoA) (r), EC 2.3.1.9
   3-Oxododecanoyl-CoA + CoA => Acetyl-CoA + Decanoyl-CoA (n-C10:0CoA)  (cytosol)
   Genes: WP_011993501.1

36. Acyl-CoA dehydrogenase (decanoyl-CoA), EC 1.3.99.3
   Decanoyl-CoA (n-C10:0CoA) + FAD <=> Trans-Dec-2-enoyl-CoA + FADH2  (cytosol)

37. 3-hydroxyacyl-CoA dehydrogenase (3-oxododecanoyl-CoA), EC 1.1.1.35
   3-Oxododecanoyl-CoA + H+ + NADH <=> (S)-3-Hydroxydodecanoyl-CoA + NAD+  (cytosol)

38. 3-hydroxyacyl-CoA dehydrogenase (3-oxododecanoyl-CoA), EC 1.1.1.35
   (S)-3-Hydroxydodecanoyl-CoA + NAD+ => 3-Oxododecanoyl-CoA + H+ + NADH  (cytosol)
   Genes: WP_011994261.1

Genes: WP_011993501.1, WP_011994473.1, WP_011994475.1, WP_011993716.1, WP_011993788.1, WP_011994261.1, WP_011993785.1